Pathway: Biotin metabolism - Stutzerimonas stutzeri CCUG 29243
KEGG pathway psc00780
Organism: Stutzerimonas stutzeri CCUG 29243 (Prokaryotes > Bacteria > other Gammaproteobacteria > Stutzerimonas)
Genes are placed on KEGG's reference pathway by orthology. The organism may not use every step.
Class: Metabolism > Metabolism of cofactors and vitamins

Pimeloyl-ACP biosynthesis, BioC-BioH pathway, malonyl-ACP => pimeloyl-ACP (module M00572, complete in this genome)
(1) Malonyl-[acyl-carrier protein] => Malonyl-[acp] methyl ester. S-Adenosyl-L-methionine + Malonyl-[acyl-carrier protein] <=> S-Adenosyl-L-homocysteine + Malonyl-[acp] methyl ester (R09543, EC 2.1.1.197). Catalysed by malonyl-CoA O-methyltransferase: A458_02150.
(2) Malonyl-[acp] methyl ester => 3-Ketoglutaryl-[acp] methyl ester. Malonyl-[acp] methyl ester + Malonyl-[acyl-carrier protein] <=> 3-Ketoglutaryl-[acp] methyl ester + CO2 + Acyl-carrier protein (R10115, EC 2.3.1.179, 2.3.1.41). Catalysed by 3-oxoacyl-[acyl-carrier-protein] synthase I: A458_11380; 3-oxoacyl-[acyl-carrier-protein] synthase II: A458_13855.
(3) 3-Ketoglutaryl-[acp] methyl ester => 3-Hydroxyglutaryl-[acp] methyl ester. 3-Ketoglutaryl-[acp] methyl ester + NADPH + H+ <=> 3-Hydroxyglutaryl-[acp] methyl ester + NADP+ (R10116, EC 1.1.1.100). Catalysed by 3-oxoacyl-[acyl-carrier protein] reductase: fabG (A458_04925), A458_10800, fabG (A458_13865).
(4) 3-Hydroxyglutaryl-[acp] methyl ester => Enoylglutaryl-[acp] methyl ester. 3-Hydroxyglutaryl-[acp] methyl ester <=> Enoylglutaryl-[acp] methyl ester + H2O (R10117, EC 4.2.1.59). Catalysed by 3-hydroxyacyl-[acyl-carrier-protein] dehydratase: fabZ (A458_08310).
(5) Enoylglutaryl-[acp] methyl ester => Glutaryl-[acp] methyl ester. Enoylglutaryl-[acp] methyl ester + NADPH + H+ <=> Glutaryl-[acp] methyl ester + NADP+ (R10118, EC 1.3.1.10). Catalysed by enoyl-[acyl-carrier protein] reductase I: A458_09475.
(6) Glutaryl-[acp] methyl ester => 3-Ketopimeloyl-[acp] methyl ester. Glutaryl-[acp] methyl ester + Malonyl-[acyl-carrier protein] <=> 3-Ketopimeloyl-[acp] methyl ester + CO2 + Acyl-carrier protein (R10119, EC 2.3.1.179, 2.3.1.41). Catalysed by 3-oxoacyl-[acyl-carrier-protein] synthase I: A458_11380; 3-oxoacyl-[acyl-carrier-protein] synthase II: A458_13855.
(7) 3-Ketopimeloyl-[acp] methyl ester => 3-Hydroxypimeloyl-[acp] methyl ester. 3-Ketopimeloyl-[acp] methyl ester + NADPH + H+ <=> 3-Hydroxypimeloyl-[acp] methyl ester + NADP+ (R10120, EC 1.1.1.100). Catalysed by 3-oxoacyl-[acyl-carrier protein] reductase: fabG, A458_10800.
(8) 3-Hydroxypimeloyl-[acp] methyl ester => Enoylpimeloyl-[acp] methyl ester. 3-Hydroxypimeloyl-[acp] methyl ester <=> Enoylpimeloyl-[acp] methyl ester + H2O (R10121, EC 4.2.1.59). Catalysed by 3-hydroxyacyl-[acyl-carrier-protein] dehydratase: fabZ.
(9) Enoylpimeloyl-[acp] methyl ester => Pimeloyl-[acyl-carrier protein] methyl ester. Enoylpimeloyl-[acp] methyl ester + NADPH + H+ <=> Pimeloyl-[acyl-carrier protein] methyl ester + NADP+ (R10122, EC 1.3.1.10). Catalysed by enoyl-[acyl-carrier protein] reductase I: A458_09475.
(10) Pimeloyl-[acyl-carrier protein] methyl ester => Pimeloyl-[acyl-carrier protein]. Pimeloyl-[acyl-carrier protein] methyl ester + H2O <=> Pimeloyl-[acyl-carrier protein] + Methanol (R09725, EC 3.1.1.85). Catalysed by pimeloyl-[acyl-carrier protein] methyl ester esterase: A458_02145.

Biotin biosynthesis, pimeloyl-ACP/CoA => biotin (module M00123, complete in this genome)
(1) Pimeloyl-[acyl-carrier protein] => 8-Amino-7-oxononanoate. Pimeloyl-[acyl-carrier protein] + L-Alanine <=> 8-Amino-7-oxononanoate + Acyl-carrier protein + CO2 (R10124, EC 2.3.1.47). Catalysed by 8-amino-7-oxononanoate synthase: A458_02140.
(2) New starting compound: Pimeloyl-CoA => 8-Amino-7-oxononanoate. Pimeloyl-CoA + L-Alanine <=> 8-Amino-7-oxononanoate + CoA + CO2 (R03210, EC 2.3.1.47). Catalysed by 8-amino-7-oxononanoate synthase: A458_02140.
(3) 8-Amino-7-oxononanoate => 7,8-Diaminononanoate. S-Adenosyl-L-methionine + 8-Amino-7-oxononanoate <=> S-Adenosyl-4-methylthio-2-oxobutanoate + 7,8-Diaminononanoate (R03231, EC 2.6.1.62). Catalysed by adenosylmethionine---8-amino-7-oxononanoate aminotransferase: A458_01585.
(4) 7,8-Diaminononanoate => Dethiobiotin. ATP + 7,8-Diaminononanoate + CO2 <=> ADP + Orthophosphate + Dethiobiotin (R03182, EC 6.3.3.3). Catalysed by dethiobiotin synthetase: bioD (A458_02155).
(5) Dethiobiotin => Biotin. Dethiobiotin + Sulfur donor + 2 S-Adenosyl-L-methionine + 2 e- + 2 H+ <=> Biotin + 2 L-Methionine + 2 5'-Deoxyadenosine (R01078, EC 2.8.1.6). Catalysed by biotin synthase: A458_02135.

Further reactions
* 8-Amino-7-(carboxyamino)nonanoate => Dethiobiotin. 8-Amino-7-(carboxyamino)nonanoate + ATP <=> Dethiobiotin + ADP + Orthophosphate (R12934, EC 6.3.3.3). Catalysed by dethiobiotin synthetase: bioD.
* Biotin => Biotinyl-5'-AMP. ATP + Biotin <=> Diphosphate + Biotinyl-5'-AMP (R01074, EC 6.3.4.15). Catalysed by BirA family transcriptional regulator, biotin operon repressor / biotin---[acetyl-CoA-carboxylase] ligase: A458_18175.
* Biotinyl-5'-AMP => Holo-[carboxylase]. Biotinyl-5'-AMP + Apo-[carboxylase] <=> AMP + Holo-[carboxylase] (R05145, EC 6.3.4.15). Catalysed by BirA family transcriptional regulator, biotin operon repressor / biotin---[acetyl-CoA-carboxylase] ligase: A458_18175.

Modules complete in this genome
* Biotin biosynthesis, pimeloyl-ACP/CoA => biotin (M00123)
* Pimeloyl-ACP biosynthesis, BioC-BioH pathway, malonyl-ACP => pimeloyl-ACP (M00572)
